Organism: Cellulomonas aerilata. Proteins placed by automatic annotation (unreviewed entries).

Member: 3-hydroxyacyl-CoA dehydrogenase (EC 1.1.1.35). Genes: CAE01nite_13700 (A0A512DB13)
  a (3S)-3-hydroxyacyl-CoA + NAD(+) = a 3-oxoacyl-CoA + NADH + H(+) [RHEA:22432]

Pathway: fatty acid beta-oxidation (lipid metabolism) in Cellulomonas aerilata.
